Organism: Beta vulgaris subsp. vulgaris
Source: MapMan bin assignment (MapMan store resource 534)

Genes assigned to this bin (1):
- bv3_066480_ohoh

MapMan bin: Lipid metabolism > glycerolipid metabolism > phosphatidylcholine biosynthesis > acyl-CoA:lysophosphatidylcholine acyltransferase
Identifier: 5.2.5.6
Parent bin: Lipid metabolism > glycerolipid metabolism > phosphatidylcholine biosynthesis
